# Protein homeostasis > autophagy > phagophore expansion > ATG8/12-activating E1 protein (ATG7)

Organism: Spirodela polyrhiza
Source: MapMan bin assignment (PLAZA 5.0)

Genes assigned to this bin (1):
- Spipo26G0018100

Identifier: 19.3.3.2
Parent bin: Protein homeostasis > autophagy > phagophore expansion
